Organism: Anopheles culicifacies. Proteins placed by automatic annotation (unreviewed entries).

Sub-pathway: alpha-D-mannose 1-phosphate from D-fructose 6-phosphate
Step 1 of 2: mannose-6-phosphate isomerase (EC 5.3.1.8). Genes: ACUA013379 (A0A182MAC0)
  D-mannose 6-phosphate = D-fructose 6-phosphate [RHEA:12356]
Step 2 of 2: phosphomannomutase (EC 5.4.2.8). Genes: ACUA004358 (A0A182LXJ3)
  alpha-D-mannose 1-phosphate = D-mannose 6-phosphate [RHEA:11140]

Not placed at a step:
Other members. Genes: ACUA013006 (A0A182M9T4)

Pathway: GDP-alpha-D-mannose biosynthesis (nucleotide-sugar biosynthesis) in Anopheles culicifacies.
